Heme synthesis in Proteus vulgaris CSUR P1868
Subsystem of AGORA2 Proteus vulgaris CSUR P1868, a genome-scale metabolic model of Proteus vulgaris CSUR P1868, version 2.01. It holds 9 reactions and 10 genes.
Reactions are grouped by the subsystem they have in other AGORA2 strains.

- Fe2+ + Protoporphyrin → 2 H+ + Protoheme in the cytoplasm. Ferrochelatase, Cytosol, encoded by Proteus_vulgaris_CSUR_P1868__.RAST.CDS.2733.
- Farnesyl diphosphate + H2O + Protoheme → Heme O + Diphosphate in the cytoplasm. Heme O synthase (EC 2.5.1.-), encoded by Proteus_vulgaris_CSUR_P1868__.RAST.CDS.1778.
- L-Glutamate 1-semialdehyde ⇌ 5-Amino-4-oxopentanoate in the cytoplasm. glutamate-1-semialdehyde aminotransferase (EC 5.4.3.8), encoded by Proteus_vulgaris_CSUR_P1868__.RAST.CDS.3718.
- 2 5-Amino-4-oxopentanoate → 2 H2O + H+ + Porphobilinogen in the cytoplasm. Porphobilinogen Synthase (EC 4.2.1.24), encoded by Proteus_vulgaris_CSUR_P1868__.RAST.CDS.417.
- H2O + 4 Porphobilinogen → Hydroxymethylbilane + 4 Ammonium in the cytoplasm. Hydroxymethylbilane Synthase (EC 2.5.1.61, 4.3.1.8), encoded by Proteus_vulgaris_CSUR_P1868__.RAST.CDS.3565 or Proteus_vulgaris_CSUR_P1868__.RAST.CDS.3566.
- Hydroxymethylbilane → H2O + Uroporphyrinogen III in the cytoplasm. Uroporphyrinogen-Iii Synthase (EC 4.2.1.75), encoded by Proteus_vulgaris_CSUR_P1868__.RAST.CDS.3567.
- 4 H+ + Uroporphyrinogen III → 4 CO2 + Coproporphyrinogen III in the cytoplasm. Uroporphyrinogen Decarboxylase (Uroporphyrinogen Iii) (EC 4.1.1.37), encoded by Proteus_vulgaris_CSUR_P1868__.RAST.CDS.3844 or Proteus_vulgaris_CSUR_P1868__.RAST.CDS.3845.
- Coproporphyrinogen III + 2 H+ + O2 → 2 CO2 + 2 H2O + Protoporphyrinogen IX in the cytoplasm. Coproporphyrinogen Oxidase (O2 Required) (EC 1.3.3.3), encoded by Proteus_vulgaris_CSUR_P1868__.RAST.CDS.909.
- UroporphyrinogenI + 4 H+ → 4 CO2 + Coproporphyrinogen I in the cytoplasm. uroporphyrinogen decarboxylase (uroporphyrinogen I) (EC 4.1.1.37), encoded by Proteus_vulgaris_CSUR_P1868__.RAST.CDS.3845 or Proteus_vulgaris_CSUR_P1868__.RAST.CDS.3844.